Type II secretion/Type IV pili in Leptothermofonsia sichuanensis E412

Genome GCF_019891175.1 (Cyanobacteriota); 10 of 27 orthologous groups present.

- GspD, Type II/type III secretion systems/type IV pilus secretin GspD/PulD/PilQ/YscC/InvG/EscC/HrcC,GspD/ SctC family (COG1450): J5X98_RS05170 (WP_225938329.1, 747 aa)
- GspE, Type II secretion system/type IV pilus assembly ATPase GspE/PulE/PilB (COG2804): J5X98_RS08660 (WP_239033319.1, 490 aa), J5X98_RS22790 (WP_223047346.1, 566 aa), J5X98_RS25475 (WP_223047796.1, 664 aa)
- GspF, Type II secretion system/type IV pilus membrane platform protein GspF/PulF/PilC (COG1459): J5X98_RS25485 (WP_223047798.1, 407 aa)
- GspL, Type II secretion system/type IV pilus alignment protein GspL/PulL/PilM (COG4972): J5X98_RS05185 (WP_223049056.1, 372 aa)
- GspM, Type II secretion system/type IV pilus alignment protein GspM/PulM/PilN (COG3166): J5X98_RS05180 (WP_223049055.1, 281 aa)
- GspO, Type II secretion system/type IV prepilin peptidase GspO/PulO/PilD (COG1989): J5X98_RS15200 (WP_223046105.1, 273 aa)
- PilO, Type II secretion system/type IV pilus alignment protein PilO (COG3167): J5X98_RS05175 (WP_223049054.1, 305 aa)
- PilF, Type IV pilus assembly pilotin PilF, contains TPR repeats (COG3063): J5X98_RS00465 (WP_223048267.1, 299 aa), J5X98_RS01425 (WP_223048436.1, 2340 aa), J5X98_RS01740 (WP_223048488.1, 515 aa), J5X98_RS14550 (WP_223045999.1, 893 aa), J5X98_RS15890 (WP_223046227.1, 472 aa)
- PilT, Type IV pilus retraction ATPase PilT/PilU (COG2805): J5X98_RS05760 (WP_225938341.1, 415 aa), J5X98_RS23530 (WP_223047469.1, 401 aa), J5X98_RS25395 (WP_223047782.1, 497 aa), J5X98_RS25480 (WP_223047797.1, 371 aa)
- PilW, Type IV pilus minor pilin/pseudopilin PilW (COG4966): J5X98_RS10200 (WP_223049888.1, 366 aa)
Not found in this genome: EpsS (COG6003), FimT (COG4970), GspC (COG3031), GspN (COG6001), GspO (COG2165), GspS (COG6002), ComE (COG4796), PulJ (COG4795), FimV (COG3170), PilA (COG4969), PilE (COG4968), PilJ (COG6004), PilV (COG4967), PilX (COG4726), PilY1 (COG3419), PilX2 (COG6006), PilY2 (COG6005)
